Organism: Dipodomys ordii. Proteins placed by automatic annotation (unreviewed entries).

Sub-pathway: 5-amino-1-(5-phospho-D-ribosyl)imidazole from N(2)-formyl-N(1)-(5-phospho-D-ribosyl)glycinamide
Step 2 of 2: phosphoribosylformylglycinamidine cyclo-ligase (EC 6.3.3.1); phosphoribosylamine--glycine ligase (EC 6.3.4.13); phosphoribosylglycinamide formyltransferase 1 (EC 2.1.2.2). Genes: Gart (A0A1S3G254)
  2-formamido-N(1)-(5-O-phospho-beta-D-ribosyl)acetamidine + ATP = 5-amino-1-(5-phospho-beta-D-ribosyl)imidazole + ADP + phosphate + H(+) [RHEA:23032]
  5-phospho-beta-D-ribosylamine + glycine + ATP = N(1)-(5-phospho-beta-D-ribosyl)glycinamide + ADP + phosphate + H(+) [RHEA:17453]
  N(1)-(5-phospho-beta-D-ribosyl)glycinamide + (6R)-10-formyltetrahydrofolate = N(2)-formyl-N(1)-(5-phospho-beta-D-ribosyl)glycinamide + (6S)-5,6,7,8-tetrahydrofolate + H(+) [RHEA:15053]

Sub-pathway: 5-amino-1-(5-phospho-D-ribosyl)imidazole-4-carboxamide from 5-amino-1-(5-phospho-D-ribosyl)imidazole-4-carboxylate
Step 1 of 2: phosphoribosylaminoimidazolesuccinocarboxamide synthase (EC 6.3.2.6); phosphoribosylaminoimidazole carboxylase (EC 4.1.1.21). Genes: Paics (A0A1S3EM00)
  5-amino-1-(5-phospho-D-ribosyl)imidazole-4-carboxylate + L-aspartate + ATP = (2S)-2-[5-amino-1-(5-phospho-beta-D-ribosyl)imidazole-4-carboxamido]succinate + ADP + phosphate + 2 H(+) [RHEA:22628]
  5-amino-1-(5-phospho-D-ribosyl)imidazole-4-carboxylate + H(+) = 5-amino-1-(5-phospho-beta-D-ribosyl)imidazole + CO2 [RHEA:10792]
Step 2 of 2: adenylosuccinate lyase (EC 4.3.2.2). Genes: Adsl (A0A1S3FUX3)
  N(6)-(1,2-dicarboxyethyl)-AMP = fumarate + AMP [RHEA:16853]
  (2S)-2-[5-amino-1-(5-phospho-beta-D-ribosyl)imidazole-4-carboxamido]succinate = 5-amino-1-(5-phospho-beta-D-ribosyl)imidazole-4-carboxamide + fumarate [RHEA:23920]

Sub-pathway: IMP from 5-formamido-1-(5-phospho-D-ribosyl)imidazole-4-carboxamide
Step 1 of 1: IMP cyclohydrolase (EC 3.5.4.10); phosphoribosylaminoimidazolecarboxamide formyltransferase (EC 2.1.2.3). Genes: Atic (A0A1S3ERW4)
  IMP + H2O = 5-formamido-1-(5-phospho-D-ribosyl)imidazole-4-carboxamide [RHEA:18445]
  (6R)-10-formyltetrahydrofolate + 5-amino-1-(5-phospho-beta-D-ribosyl)imidazole-4-carboxamide = 5-formamido-1-(5-phospho-D-ribosyl)imidazole-4-carboxamide + (6S)-5,6,7,8-tetrahydrofolate [RHEA:22192]
  10-formyldihydrofolate + 5-amino-1-(5-phospho-beta-D-ribosyl)imidazole-4-carboxamide = 5-formamido-1-(5-phospho-D-ribosyl)imidazole-4-carboxamide + 7,8-dihydrofolate [RHEA:59144]

Sub-pathway: N(1)-(5-phospho-D-ribosyl)glycinamide from 5-phospho-alpha-D-ribose 1-diphosphate
Step 1 of 2: amidophosphoribosyltransferase (EC 2.4.2.14). Genes: Ppat (A0A1S3EKB1)
  5-phospho-beta-D-ribosylamine + L-glutamate + diphosphate = 5-phospho-alpha-D-ribose 1-diphosphate + L-glutamine + H2O [RHEA:14905]

Not placed at a step:
Other members. Genes: Pfas (A0A1S3EVY2)

Pathway: IMP biosynthesis via de novo pathway (purine metabolism) in Dipodomys ordii.
